EMBL GEMs Arthrobacter nitrophenolicus SJCon: Nitrogen metabolism
Organism: Arthrobacter nitrophenolicus SJCon
7 reactions and 5 genes.
The model file names no subsystems; reactions are grouped by the subsystem or pathway that their identifiers have in BiGG, VMH, KEGG or MetaCyc, so a group may be only a fragment of its pathway.

reaction | equation | compartment | EC | gene rule | PMID
Allantoinase | Allantoin + H2O => Allantoate + H+ | cytosol | 3.5.2.5 | WP_009358443.1 | -
Carbamate kinase | ATP + CO2 + Ammonium <=> ADP + Carbamoyl phosphate + 2 H+ | cytosol | 2.7.2.2 | - | -
GLYCL 2 | CO2 + 5,10-Methylenetetrahydrofolate + NADH + Ammonium => Glycine + NAD+ + 5,6,7,8-Tetrahydrofolate | cytosol | 2.1.2.10 | WP_009359689.1 | -
Carboxylic acid dissociation | CO2 + H2O <=> Carbonic acid | cytosol | - | WP_009356230.1 | -
Nitric oxide dioxygenase | NADH + 2 Nitric oxide + 2 O2 => H+ + NAD+ + 2 Nitrate | cytosol | 1.14.12.17 | WP_009359140.1 or WP_009359568.1 | -
Nitrite Reductase (Ubiquinole-8, periplasm) | 3 Ubiquinol-8 [cytosol] + 2 H+ [periplasm] + Nitrite [periplasm] => 3 Ubiquinone-8 [cytosol] + 2 H2O [periplasm] + Ammonium [periplasm] | several | - | - | -
Ureidoglycolate hydrolase | 2 H+ + H2O + (-)-Ureidoglycolate => CO2 + Glyoxylate + 2 Ammonium | cytosol | 3.5.3.19 | - | -

Genes: WP_009358443.1, WP_009359689.1, WP_009356230.1, WP_009359140.1, WP_009359568.1